C4 acid pathway in Cicer arietinum

Class: Photosynthesis. Proteins placed by automatic annotation (unreviewed entries).

Member: alanine--glyoxylate transaminase (EC 2.6.1.44); glycine transaminase (EC 2.6.1.4). Genes: LOC101508288 (A0A1S2XJY6)
  glyoxylate + L-alanine = glycine + pyruvate [RHEA:24248]
  glycine + 2-oxoglutarate = glyoxylate + L-glutamate [RHEA:14089]
Other members. Genes: LOC101489034 (A0A1S2YVG4)
